A KEGG organism pathway
Organism: Microbacterium limosum (Prokaryotes > Bacteria > Actinomycetota > Microbacterium)
Projected from a reference pathway through KEGG orthologs, so not all of it need apply to this organism.

[Reactions]
  Urea-1-carboxylate => CO2. Urea-1-carboxylate + H2O <=> 2 CO2 + 2 Ammonia (R00005, EC 3.5.1.54). Catalysed by allophanate hydrolase: atzF (RYJ27_07205).
  Cyanuric acid => 1-Carboxybiuret. Cyanuric acid + H2O <=> 1-Carboxybiuret (R12332, EC 3.5.2.15). Catalysed by cyanuric acid amidohydrolase: RYJ27_07215.
  Biuret => Urea-1-carboxylate. Biuret + H2O <=> Urea-1-carboxylate + Ammonia (R05563, EC 3.5.1.84). Catalysed by biuret amidohydrolase: RYJ27_07210, RYJ27_07220.

This pathway is Atrazine degradation - Microbacterium limosum.
KEGG pathway mliy00791
Class: Metabolism > Xenobiotics biodegradation and metabolism
